Type IVB secretion/DNA transfer system in Elioraea tepida MS-P2

Genome GCF_019203965.1 (Alphaproteobacteria); 1 of 7 orthologous groups present.

- DotG, Type IVB secretion/DNA transfer system protein DotG/IcmE, contains pentapeptide repeats (COG1357): KO353_RS04985 (WP_218286626.1, 164 aa)
Not found in this genome: DotC (COG6034), DotD (COG6035), DotE (COG6036), DotF (COG6037), DotH (COG6038), DotN (COG6039)
